# Protein homeostasis > ubiquitin-proteasome system > ubiquitin-fold protein conjugation > ubiquitin conjugation (ubiquitylation) > ubiquitin-ligase E3 activities > U-Box E3 ligase activities > group-III ligase

Organism: Trochodendron aralioides
Source: MapMan bin assignment (PLAZA 5.0)

Genes assigned to this bin (26):
TAR304G0002 TAR369G0175 TAR369G0533 TAR369G0790 TAR375G0620 TAR375G0628 TAR376G0047 TAR376G0146 TAR381G0434 TAR381G0450 TAR381G0634 TAR579G0005 TAR622G0667 TAR623G1041 TAR623G1473 TAR623G1720 TAR625G0143 TAR625G1509 TAR628G1151 TAR628G1278 TAR628G1731 TAR629G0839 TAR629G1260 TAR633G1992 TAR636G0949
TAR636G1239

Identifier: 19.2.2.1.4.2.2
Parent bin: Protein homeostasis > ubiquitin-proteasome system > ubiquitin-fold protein conjugation > ubiquitin conjugation (ubiquitylation) > ubiquitin-ligase E3 activities > U-Box E3 ligase activities
